# One carbon pool by folate - Salinibacterium sp. dk2585
KEGG pathway sald00670
Organism: Salinibacterium sp. dk2585 (Prokaryotes > Bacteria > Actinomycetota > Salinibacterium)
The steps and any description are KEGG's general ones. This genome's genes are matched to them by orthology.
Class: Metabolism > Metabolism of cofactors and vitamins

C1-unit interconversion, prokaryotes (module M00140, partly present):
1. Tetrahydrofolate <=> 5,10-Methylenetetrahydrofolate. 5,10-Methylenetetrahydrofolate + Glycine + H2O <=> Tetrahydrofolate + L-Serine (R00945, EC 2.1.2.1). Catalysed by glycine hydroxymethyltransferase: FVA74_12220.
2. 5,10-Methylenetetrahydrofolate <=> 5,10-Methenyltetrahydrofolate. 5,10-Methylenetetrahydrofolate + NADP+ <=> 5,10-Methenyltetrahydrofolate + NADPH (R01220, EC 1.5.1.5). Catalysed by methylenetetrahydrofolate dehydrogenase (NADP+) / methenyltetrahydrofolate cyclohydrolase: FVA74_12225.
3. 5,10-Methenyltetrahydrofolate <=> 10-Formyltetrahydrofolate. 5,10-Methenyltetrahydrofolate + H2O <=> 10-Formyltetrahydrofolate + H+ (R01655, EC 3.5.4.9). Catalysed by methylenetetrahydrofolate dehydrogenase (NADP+) / methenyltetrahydrofolate cyclohydrolase: FVA74_12225.
4. 10-Formyltetrahydrofolate <=> Tetrahydrofolate. Reaction R00943. No gene is listed for this step.

Further reactions:
Tetrahydrofolate <=> 5,10-Methylenetetrahydrofolate. [Protein]-S8-aminomethyldihydrolipoyllysine + Tetrahydrofolate <=> Dihydrolipoylprotein + 5,10-Methylenetetrahydrofolate + Ammonia (R04125, EC 2.1.2.10). Catalysed by glycine cleavage system T protein (aminomethyltransferase): gcvT (FVA74_10185).
5,10-Methylenetetrahydrofolate <=> Dihydrofolate. dUMP + 5,10-Methylenetetrahydrofolate <=> Dihydrofolate + dTMP (R02101, EC 2.1.1.45). Catalysed by thymidylate synthase: FVA74_08815.
Dihydrofolate <=> Tetrahydrofolate. Tetrahydrofolate + NAD+ <=> Dihydrofolate + NADH + H+ (R00936, EC 1.5.1.3). Catalysed by dihydrofolate reductase: FVA74_08810.
Dihydrofolate <=> Tetrahydrofolate. Tetrahydrofolate + NADP+ <=> Dihydrofolate + NADPH + H+ (R00939, EC 1.5.1.3). Catalysed by dihydrofolate reductase: FVA74_08810.
5,10-Methenyltetrahydrofolate => Folinic acid. Folinic acid <=> 5,10-Methenyltetrahydrofolate + H2O (R02300, EC 2.1.2.10). Catalysed by glycine cleavage system T protein (aminomethyltransferase): gcvT.
Folinic acid => 5,10-Methenyltetrahydrofolate. ATP + Folinic acid + H+ <=> ADP + Orthophosphate + 5,10-Methenyltetrahydrofolate (R02301, EC 6.3.3.2). Catalysed by 5-formyltetrahydrofolate cyclo-ligase: FVA74_11310.
5,10-Methenyltetrahydrofolate => Tetrahydrofolate. 5'-Phosphoribosylglycinamide + 5,10-Methenyltetrahydrofolate + H2O <=> 5'-Phosphoribosyl-N-formylglycinamide + Tetrahydrofolate (R04326, EC 2.1.2.2). Catalysed by phosphoribosylglycinamide formyltransferase 1: FVA74_12315.
10-Formyltetrahydrofolate => Tetrahydrofolate. 10-Formyltetrahydrofolate + H2O <=> Formate + Tetrahydrofolate (R00944, EC 3.5.1.10). Catalysed by formyltetrahydrofolate deformylase: purU (FVA74_12200).
10-Formyltetrahydrofolate => Tetrahydrofolate. L-Methionyl-tRNA + 10-Formyltetrahydrofolate <=> Tetrahydrofolate + N-Formylmethionyl-tRNA (R03940, EC 2.1.2.9). Catalysed by methionyl-tRNA formyltransferase: fmt (FVA74_06480).
10-Formyltetrahydrofolate <=> Tetrahydrofolate. 10-Formyltetrahydrofolate + 5'-Phosphoribosylglycinamide <=> Tetrahydrofolate + 5'-Phosphoribosyl-N-formylglycinamide (R04325, EC 2.1.2.2). Catalysed by phosphoribosylglycinamide formyltransferase 1: FVA74_12315.
10-Formyltetrahydrofolate <=> Tetrahydrofolate. 10-Formyltetrahydrofolate + 1-(5'-Phosphoribosyl)-5-amino-4-imidazolecarboxamide <=> Tetrahydrofolate + 1-(5'-Phosphoribosyl)-5-formamido-4-imidazolecarboxamide (R04560, EC 2.1.2.3). Catalysed by phosphoribosylaminoimidazolecarboxamide formyltransferase / IMP cyclohydrolase: purH (FVA74_12310).
Folate => Tetrahydrofolate. Tetrahydrofolate + 2 NAD+ <=> Folate + 2 NADH + 2 H+ (R00937, EC 1.5.1.3). Catalysed by dihydrofolate reductase: FVA74_08810.
Folate => Tetrahydrofolate. Tetrahydrofolate + 2 NADP+ <=> Folate + 2 NADPH + 2 H+ (R00940, EC 1.5.1.3). Catalysed by dihydrofolate reductase: FVA74_08810.
Folate <=> Dihydrofolate. Dihydrofolate + NAD+ <=> Folate + NADH + H+ (R02235, EC 1.5.1.3). Catalysed by dihydrofolate reductase: FVA74_08810.
Folate <=> Dihydrofolate. Dihydrofolate + NADP+ <=> Folate + NADPH + H+ (R02236, EC 1.5.1.3). Catalysed by dihydrofolate reductase: FVA74_08810.

Modules complete in this genome:
Tetrahydrofolate biosynthesis, GTP => THF (M00126)
Glycine cleavage system (M00621)
